# Mitophagy - animal - Augochlora pura
KEGG pathway apur04137
Organism: Augochlora pura (Eukaryotes > Animals > Insects > Hymenoptera)
The steps and any description are KEGG's general ones. This genome's genes are matched to them by orthology.
Only part of this genome's gene assignments is listed here.
Class: Cellular Processes > Transport and catabolism

Interactions and regulation (reference wiring, genes placed by orthology):
Key: -> activation, -| inhibition, => induced expression, =| repressed expression, --- binding, -+- dissociation, ..> indirect effect, -/- lost interaction, ... state change.
144472637 [AMFR] -> the complex of Rpl40/Rps27a/Ubi-p63e + Marf/Miro/144476276 [FKBP8] (ubiquitination)
Ari-1 -> the complex of Rpl40/Rps27a/Ubi-p63e + Marf/Miro/144476276 [FKBP8] (ubiquitination)
144476599 [SIAH1] -> the complex of Rpl40/Rps27a/Ubi-p63e + Marf/Miro/144476276 [FKBP8] (ubiquitination)
Mul1 -> the complex of Rpl40/Rps27a/Ubi-p63e + Marf/Miro/144476276 [FKBP8] (ubiquitination)
Usp30 -| Marf/Miro/144476276 [FKBP8]
144476276 [FKBP8] --- Atg8a/144475554 [MAP1LC]
Mul1 --- Atg8a/144475554 [MAP1LC]
Rabex-5 -> Rab5
the complex of Mon1 + Ccz1 -> Rab7

Genes:
Rpl40 (144469996): ubiquitin-large subunit ribosomal protein L40e [K02927]
Rps27a (144470789): ubiquitin-small subunit ribosomal protein S27Ae [K02977]
Ckiibeta (144474522): casein kinase II subunit beta [K03115]
Eif2alpha (144470158): translation initiation factor 2 subunit 1 [K03237]
Jra (144474495): transcription factor AP-1 [K04448]
144476599: E3 ubiquitin-protein ligase SIAH1 [K04506; EC 2.3.2.27]
Ikkepsilon (144476486): TANK-binding kinase 1 [K05410; EC 2.7.11.10]
Marf (144474964): mitofusin 2 [K06030; EC 3.6.5.-]
Ras85d (144475594): GTPase KRas [K07827]
Ras64b (144472699): Ras-related protein R-Ras2 [K07830]
144478748: Ras-related protein M-Ras [K07831]
Miro (144475359): mitochondrial Rho GTPase 1 [K07870; EC 3.6.5.-]
Rab5 (144473830): Ras-related protein Rab-5B [K07888]
Rab7 (144471570): Ras-related protein Rab-7A [K07897; EC 3.6.5.2]
Atg6 (144469016): beclin [K08334]
Atg8a (144469438): GABA(A) receptor-associated protein [K08341]
Ubi-p63e (144476562): ubiquitin B/C [K08770]
144476276: FK506-binding protein 8 [K09574; EC 5.2.1.8]
144475554: microtubule-associated protein 1 light chain [K10435]
144472637: E3 ubiquitin-protein ligase AMFR [K10636; EC 2.3.2.36]
Usp30 (144471171): ubiquitin carboxyl-terminal hydrolase 30 [K11851; EC 3.4.19.12]
Ari-1 (144471759): ariadne-1 [K11968; EC 2.3.2.31]
Ter94 (144476136): transitional endoplasmic reticulum ATPase [K13525]
Mul1 (144474431): E3 ubiquitin-protein ligase MUL1 [K15688; EC 2.3.2.27]
Atg9 (144472882): autophagy-related protein 9 [K17907]
Rabex-5 (144468803): Rab5 GDP/GTP exchange factor [K20131]
Mon1 (144469495): vacuolar fusion protein MON1 [K20195]
Ccz1 (144473232): vacuolar fusion protein CCZ1, animal type [K27045]
